# Carotenoid biosynthesis - Dyella telluris
KEGG pathway dtl00906
Organism: Dyella telluris (Prokaryotes > Bacteria > other Gammaproteobacteria > Dyella)
Projected from a reference pathway through KEGG orthologs, so not all of it need apply to this organism.
Class: Metabolism > Metabolism of terpenoids and polyketides

[Reactions]
  Geranylgeranyl diphosphate => Prephytoene diphosphate. 2 Geranylgeranyl diphosphate <=> Diphosphate + Prephytoene diphosphate (R02065, EC 2.5.1.32). Catalysed by 15-cis-phytoene synthase: H8F01_15960.
  Prephytoene diphosphate => 15-cis-Phytoene. Prephytoene diphosphate <=> Diphosphate + 15-cis-Phytoene (R04218, EC 2.5.1.32). Catalysed by 15-cis-phytoene synthase: H8F01_15960.
  trans,trans-Farnesyl diphosphate => Presqualene diphosphate. 2 trans,trans-Farnesyl diphosphate <=> Diphosphate + Presqualene diphosphate (R00702, EC 2.5.1.96). Catalysed by 4,4'-diapophytoene synthase: H8F01_19310.
  Presqualene diphosphate => 4,4'-Diapophytoene. Presqualene diphosphate <=> 4,4'-Diapophytoene + Diphosphate (R09793, EC 2.5.1.96). Catalysed by 4,4'-diapophytoene synthase: H8F01_19310.
  Prephytoene diphosphate => 15-cis-Phytoene. Prephytoene diphosphate <=> all-trans-Phytoene + Diphosphate (R07270, EC 2.5.1.32). Catalysed by 15-cis-phytoene synthase: H8F01_15960.
